Chromatin organisation > post-translational histone modification > histone acetylation > NuA4 histone acetyltransferase complex > Piccolo module > component EPL1
Citrus clementina, MapMan bin assignment (PLAZA 5.0)

Identifier: 12.3.1.1.1.1
Parent bin: Chromatin organisation > post-translational histone modification > histone acetylation > NuA4 histone acetyltransferase complex > Piccolo module

Genes assigned to this bin (2):
- LOC18049121 (uncharacterized LOC18049121)
- LOC18049129 (uncharacterized LOC18049129)
